Organism: Oreochromis niloticus. Proteins placed by automatic annotation (unreviewed entries).

Sub-pathway: IMP from AMP
Step 1 of 1: AMP deaminase (EC 3.5.4.6). Genes: ampd2b (I3J2N0), ampd3a (I3JFG4), ampd1 (I3JS50), ampd3b (I3KEH5), ampd2a (I3KRX6)
  AMP + H2O + H(+) = IMP + NH4(+) [RHEA:14777]

Sub-pathway: IMP from hypoxanthine
Step 1 of 1: hypoxanthine phosphoribosyltransferase (EC 2.4.2.8). Genes: prtfdc1a (I3JGZ3), prtfdc1b (I3JTV1)
  IMP + diphosphate = hypoxanthine + 5-phospho-alpha-D-ribose 1-diphosphate [RHEA:17973]
Step 1 of 1: hypoxanthine phosphoribosyltransferase (EC 2.4.2.8). Genes: hprt1 (A0A669C6A3)
  IMP + diphosphate = hypoxanthine + 5-phospho-alpha-D-ribose 1-diphosphate [RHEA:17973]
  GMP + diphosphate = guanine + 5-phospho-alpha-D-ribose 1-diphosphate [RHEA:25424]
Step 1 of 1: hypoxanthine phosphoribosyltransferase (EC 2.4.2.8). Genes: hprt1l (I3KC37)
  GMP + diphosphate = guanine + 5-phospho-alpha-D-ribose 1-diphosphate [RHEA:25424]
  IMP + diphosphate = hypoxanthine + 5-phospho-alpha-D-ribose 1-diphosphate [RHEA:17973]

Not placed at a step:
Other members. Genes: ampd2b (A0A669DQ80), ampd2a (A0A669EYP1)

Pathway: IMP biosynthesis via salvage pathway (purine metabolism) in Oreochromis niloticus.
